Chromatin organisation > post-translational histone modification > histone phosphorylation
Sorghum bicolor, MapMan bin assignment (PLAZA 5.0)

Identifier: 12.3.5
Parent bin: Chromatin organisation > post-translational histone modification
Child terms with annotated genes: Chromatin organisation > post-translational histone modification > histone phosphorylation > protein kinase (AURORA) (4); Chromatin organisation > post-translational histone modification > histone phosphorylation > protein kinase (MLK) (7); Chromatin organisation > post-translational histone modification > histone phosphorylation > protein kinase (Haspin) (1)

Chromatin organisation > post-translational histone modification > histone phosphorylation > protein kinase (AURORA) (4):
LOC8064216 LOC8068154 LOC8078731 LOC8086190

Chromatin organisation > post-translational histone modification > histone phosphorylation > protein kinase (MLK) (7):
- LOC8080525 (casein kinase 1-like protein HD16)
- LOC110437676 (casein kinase 1-like protein HD16)
- LOC8069705 (casein kinase 1-like protein HD16)
- LOC8055724 (casein kinase 1-like protein HD16)
- LOC110432526 (casein kinase 1-like protein HD16)
- LOC8081272 (casein kinase 1-like protein HD16)
- LOC110433807 (casein kinase 1-like protein HD16)

Chromatin organisation > post-translational histone modification > histone phosphorylation > protein kinase (Haspin) (1):
LOC8073080
